# beta-Alanine metabolism - Flavobacterium okayamense
KEGG pathway fok00410
Organism: Flavobacterium okayamense (Prokaryotes > Bacteria > Bacteroidota > Flavobacterium)
Derived from the reference map by orthology, which does not show that the pathway is active here.
Only part of this genome's gene assignments is listed here.
Class: Metabolism > Metabolism of other amino acids

## Reactions
beta-Alanine => Pantothenate. ATP + (R)-Pantoate + beta-Alanine <=> AMP + Diphosphate + Pantothenate (R02473, EC 6.3.2.1). Catalysed by pantoate--beta-alanine ligase: panC (KK2020170_08480).
L-Aspartate => beta-Alanine. L-Aspartate <=> beta-Alanine + CO2 (R00489, EC 4.1.1.11). Catalysed by aspartate 1-decarboxylase: panD (KK2020170_08470).
